ternatin C5 biosynthesis

Organism: Helianthus annuus
Source: SunflowerCyc enzyme list, placed on PMN pathways by enzyme name (computationally predicted pathway/genome database)

Identifier: PWY-5295
Pathway class: Anthocyanin Biosynthesis
Linked pathways: delphinidin-3-O-β-D-glucoside -> anthocyanin biosynthesis (delphinidin 3-O-glucoside)
Expected taxonomic range: Magnoliopsida
Expected taxonomic range: Magnoliopsida
References: PMID 8991946, 12482461, 9834153, 14568080, 8588867, 16887235, 12481098, 12857844

Summary (from the reference record of this pathway):
General background: Ternatins are a group of 15 polyacetylated delphinidin glucosides that confer blue color to the petals of butterfly pea (Clitoria ternatea). The general structure of ternatins consists of malonylated delphinidin 3,3',5'-triglucosides having 3',5'-side chains with alternating D-glucose and p-coumaric acid units of varying lengths [PMID 8991946] [PMID 12482461]. Ternatins are categorized into three major groups, the A, B and D series that are characterized by either two D-glucose attached to the 3' and 5' position of the B-ring (A-series), a D-glucose and an acylated (p-coumaric acid) glucose chain (B-series) or two acylated glucose units (D-series) affixed to this position [PMID 9834153]. The variation of flower color depends on the chemical composition of the involved anthocyanins. Blue flower color changes to red-purple flowers in the Labiatae (compare shisonin biosynthesis, salvianin biosynthesis) when the backbone structure (peonidin to pelargonidin) and the length of acylated glucoside chains change. Similar to this blue flower color of butterfly-pea changes to other hues, such as mauve and white because of the lack of ternatins that contain acylated glucose units and an overall decreased content of anthocyanins [PMID 14568080]. There is some confusion in the literature with regard to the general compound name since ternatin is also commonly used to refer to a flavone (ternatin) that has been isolated from Egletes viscosa of the sunflower family [PMID 8588867] in contrast to the same named anthocyanidin compound (this pathway) isolated from species of the bean family. Ternatins are usually very stable in aqueous solutions. Because of this stability the flower pigment is traditionally utilized in Southeast Asia as food colorant [PMID 9834153] [PMID 8991946]. About the pathway: The simplest ternatin is ternatin C5 (this pathway) that is the starting point for the formation of the most complex ternatin, i.e. ternatin A1 and its intermediates. Ternatin A1 is formed through a series of acylation (four steps) and glucosylation (four steps) starting with the acylation with p-coumaric acid of ternatin C5 [PMID 9834153]. However, the actual sequence and corresponding enzymes of this pathway remain to be characterized. It has been proposed that the biosynthesis of ternatin C5 may occur by acylation with malonic acid of preternatin C5. Preternatins are triglucosylated delphinidins bearing no alphatic or aromatic acyl groups [PMID 9834153]. However, it could be shown that the malonation of delphinidin 3-O-glucoside catalyzed by the anthocyanidin 3-O-glucoside-6''-O-malonyltransferase (3MAT) precedes the 3' and 5'-O-glucosylation of the B-ring [PMID 16887235]. Other 3MAT's isolated from species of the Compositae [PMID 12481098] have been shown to have high affinities for delphinidin 3-O-glucoside although their malonylated products are not found in this species. The characteristic glucosylation pattern of ternatins, the 3,3',5'-triglucosylated delphinidin is formed by the catalytic activity of 3' and 5'-position specific glucosyltransferases thought to be involved in the early biosynthetic pathway of ternatins following the 6''-O-malonysation of the delphinidin 3-O-glucoside. A 3'-O-specific glucosyltransferase has also been isolated from Gentiana [PMID 12857844] involved in the formation of gentiodelphin that differs from ternatin e.g. by attached caffeic acid units instead of p-coumaric acid units.

Reactions in order:
1. delphinidin-3-O-β-D-glucoside + malonyl-CoA => delphinidin 3-O-(6''-O-malonyl)-β-glucoside + coenzyme A (EC 2.3.1.171; RXN-8206)
   enzyme: delphinidin 3-O-glucoside 6\"-O-malonyltransferase, encoded by HanXRQChr16g0532991, HanXRQChr12g0374821, HanXRQChr00c0016g0571081, HanXRQChr17g0557301, HanXRQChr17g0559381, HanXRQChr17g0555531, HanXRQChr17g0554241, HanXRQChr17g0555501, HanXRQChr17g0555931, HanXRQChr17g0542341, HanXRQChr17g0555551, HanXRQChr17g0555971, HanXRQChr17g0555571, HanXRQChr17g0555991, HanXRQChr17g0554231, HanXRQChr03g0084831, HanXRQChr15g0485451, HanXRQChr02g0033251, HanXRQChr02g0051061, HanXRQChr11g0329531
2. UDP-α-D-glucose + delphinidin 3-O-(6''-O-malonyl)-β-glucoside => delphinidin-3-O-(6''-O-malonyl)-β-glucoside-3'-O-β-glucoside + UDP + H+ (EC 2.4.1.249; RXN-8208)
   no enzyme is linked to this step in the database
3. UDP-α-D-glucose + delphinidin-3-O-(6''-O-malonyl)-β-glucoside-3'-O-β-glucoside => ternatin C5 + UDP + H+ (EC 2.4.1.249; RXN-8209)
   no enzyme is linked to this step in the database

Genes (20): HanXRQChr16g0532991, HanXRQChr12g0374821, HanXRQChr00c0016g0571081, HanXRQChr17g0557301, HanXRQChr17g0559381, HanXRQChr17g0555531, HanXRQChr17g0554241, HanXRQChr17g0555501, HanXRQChr17g0555931, HanXRQChr17g0542341, HanXRQChr17g0555551, HanXRQChr17g0555971, HanXRQChr17g0555571, HanXRQChr17g0555991, HanXRQChr17g0554231, HanXRQChr03g0084831, HanXRQChr15g0485451, HanXRQChr02g0033251, HanXRQChr02g0051061, HanXRQChr11g0329531
